IMP biosynthesis via de novo pathway in Muricomes intestini

Class: Purine metabolism. Proteins placed by automatic annotation (unreviewed entries).

Sub-pathway: N(1)-(5-phospho-D-ribosyl)glycinamide from 5-phospho-alpha-D-ribose 1-diphosphate
Step 1 of 2: amidophosphoribosyltransferase (EC 2.4.2.14). Genes: purF (EDD59_12235, A0A4R3K2T6)
  5-phospho-beta-D-ribosylamine + L-glutamate + diphosphate = 5-phospho-alpha-D-ribose 1-diphosphate + L-glutamine + H2O [RHEA:14905]
Step 2 of 2: phosphoribosylamine--glycine ligase (EC 6.3.4.13). Genes: purD (EDD59_11954, A0A4V2URE3)
  5-phospho-beta-D-ribosylamine + glycine + ATP = N(1)-(5-phospho-beta-D-ribosyl)glycinamide + ADP + phosphate + H(+) [RHEA:17453]

Sub-pathway: N(2)-formyl-N(1)-(5-phospho-D-ribosyl)glycinamide from N(1)-(5-phospho-D-ribosyl)glycinamide (10-formyl THF route)
Step 1 of 1: phosphoribosylglycinamide formyltransferase 1 (EC 2.1.2.2). Genes: purN (EDD59_11955, A0A4R3K3G9)
  N(1)-(5-phospho-beta-D-ribosyl)glycinamide + (6R)-10-formyltetrahydrofolate = N(2)-formyl-N(1)-(5-phospho-beta-D-ribosyl)glycinamide + (6S)-5,6,7,8-tetrahydrofolate + H(+) [RHEA:15053]

Sub-pathway: 5-amino-1-(5-phospho-D-ribosyl)imidazole from N(2)-formyl-N(1)-(5-phospho-D-ribosyl)glycinamide
Step 2 of 2: phosphoribosylformylglycinamidine cyclo-ligase (EC 6.3.3.1). Genes: purM (EDD59_11956, A0A4R3K3E4)
  2-formamido-N(1)-(5-O-phospho-beta-D-ribosyl)acetamidine + ATP = 5-amino-1-(5-phospho-beta-D-ribosyl)imidazole + ADP + phosphate + H(+) [RHEA:23032]

Sub-pathway: 5-amino-1-(5-phospho-D-ribosyl)imidazole-4-carboxylate from 5-amino-1-(5-phospho-D-ribosyl)imidazole (N5-CAIR route)
Step 2 of 2: 5-(carboxyamino)imidazole ribonucleotide mutase (EC 5.4.99.18). Genes: purE (EDD59_11957, A0A4R3K3D2)
  5-carboxyamino-1-(5-phospho-D-ribosyl)imidazole + H(+) = 5-amino-1-(5-phospho-D-ribosyl)imidazole-4-carboxylate [RHEA:13193]

Sub-pathway: 5-amino-1-(5-phospho-D-ribosyl)imidazole-4-carboxamide from 5-amino-1-(5-phospho-D-ribosyl)imidazole-4-carboxylate
Step 1 of 2: phosphoribosylaminoimidazolesuccinocarboxamide synthase (EC 6.3.2.6). Genes: purC (EDD59_12234, A0A4R3K2P3)
  5-amino-1-(5-phospho-D-ribosyl)imidazole-4-carboxylate + L-aspartate + ATP = (2S)-2-[5-amino-1-(5-phospho-beta-D-ribosyl)imidazole-4-carboxamido]succinate + ADP + phosphate + 2 H(+) [RHEA:22628]
Step 2 of 2: adenylosuccinate lyase (EC 4.3.2.2). Genes: EDD59_12236 (A0A4R3K2X0)
  N(6)-(1,2-dicarboxyethyl)-AMP = fumarate + AMP [RHEA:16853]
  (2S)-2-[5-amino-1-(5-phospho-beta-D-ribosyl)imidazole-4-carboxamido]succinate = 5-amino-1-(5-phospho-beta-D-ribosyl)imidazole-4-carboxamide + fumarate [RHEA:23920]
